Organism: Eulacestoma nigropectus. Proteins placed by automatic annotation (unreviewed entries).

Sub-pathway: orotate from (S)-dihydroorotate (quinone route)
Step 1 of 1: dihydroorotate dehydrogenase (quinone) (EC 1.3.5.2). Genes: Dhodh (EULNIG_R10230, A0A7K8DHQ5)
  (S)-dihydroorotate + a quinone = orotate + a quinol [RHEA:30187]

Sub-pathway: UMP from orotate
Step 2 of 2: orotidine-5'-phosphate decarboxylase (EC 4.1.1.23); orotate phosphoribosyltransferase (EC 2.4.2.10). Genes: Umps (EULNIG_R06358, A0A7K8DE63)
  orotidine 5'-phosphate + H(+) = UMP + CO2 [RHEA:11596]
  orotidine 5'-phosphate + diphosphate = orotate + 5-phospho-alpha-D-ribose 1-diphosphate [RHEA:10380]

Pathway: UMP biosynthesis via de novo pathway (pyrimidine metabolism) in Eulacestoma nigropectus.
